D-allose degradation in Tolumonas osonensis

Class: Carbohydrate degradation. Proteins placed by automatic annotation (unreviewed entries).

Member. Genes: HNR75_000806 (A0A841G722), HNR75_000845 (A0A841GNB7)
  D-allulose 6-phosphate = keto-D-fructose 6-phosphate [RHEA:28426]
